# Benzoate degradation - Thermobaculum terrenum
KEGG pathway ttr00362
Organism: Thermobaculum terrenum (Prokaryotes > Bacteria > Chloroflexota > Thermobaculum)
Genes are placed on KEGG's reference pathway by orthology. The organism may not use every step.
Class: Metabolism > Xenobiotics biodegradation and metabolism

Reactions
- cis,cis-Muconate <=> (S)-5-Oxo-2,5-dihydrofuran-2-acetate (R06989, EC 5.5.1.1). Catalysed by muconate cycloisomerase: Tter_1929.
- Cyclohexane-1-carboxylate => trans-4-Hydroxycyclohexanecarboxylate. Cyclohexane-1-carboxylate + 2 Reduced ferredoxin + Oxygen + 2 H+ <=> trans-4-Hydroxycyclohexanecarboxylate + 2 Oxidized ferredoxin + H2O (R13327, EC 1.14.15.40). Catalysed by 3-phenylpropionate/trans-cinnamate dioxygenase ferredoxin reductase component: Tter_1295.
- Catechol => 2-Hydroxymuconate semialdehyde. Catechol + Oxygen <=> 2-Hydroxymuconate semialdehyde (R00816, EC 1.13.11.2). Catalysed by catechol 2,3-dioxygenase: Tter_0668.
- Parapyruvate => Pyruvate. Parapyruvate <=> 2 Pyruvate (R00008, EC 4.1.3.17). Catalysed by 4-hydroxy-4-methyl-2-oxoglutarate aldolase: Tter_2323.
- (S)-3-Hydroxybutanoyl-CoA => Acetoacetyl-CoA. (S)-3-Hydroxybutanoyl-CoA + NADP+ <=> Acetoacetyl-CoA + NADPH + H+ (R01976, EC 1.1.1.157). Catalysed by 3-hydroxybutyryl-CoA dehydrogenase: Tter_1671.
- Acetoacetyl-CoA => Acetyl-CoA. 2 Acetyl-CoA <=> CoA + Acetoacetyl-CoA (R00238, EC 2.3.1.9). Catalysed by acetyl-CoA C-acetyltransferase: Tter_0363.
- Glutaryl-CoA => Glutaconyl-1-CoA. Glutaryl-CoA + Acceptor <=> Glutaconyl-1-CoA + Reduced acceptor (R05579, EC 1.3.99.32). Catalysed by glutaryl-CoA dehydrogenase (non-decarboxylating): Tter_0362.
- 4-Carboxy-4-hydroxy-2-oxoadipate <=> Oxaloacetate + Pyruvate (R00350, EC 4.1.3.17). Catalysed by 4-hydroxy-4-methyl-2-oxoglutarate aldolase: Tter_2323.
- 3-Sulfocatechol => 2-Hydroxymuconate. 3-Sulfocatechol + Oxygen + H2O <=> 2-Hydroxymuconate + Sulfite (R07795, EC 1.13.11.2). Catalysed by catechol 2,3-dioxygenase: Tter_0668.
